Organism: Asparagus officinalis
Source: MapMan bin assignment (PLAZA 5.0)

Scaffolding component Sec13 (3):
evm.TU.AsparagusV1_01.362.V1.1, evm.TU.AsparagusV1_05.2941.V1.1, evm.TU.AsparagusV1_01.2553.V1.1

Scaffolding component Sec31 (2):
evm.TU.AsparagusV1_05.408.V1.1 evm.TU.AsparagusV1_07.1668.V1.1

Sec23/24 cargo adaptor subcomplex (7):
evm.TU.AsparagusV1_08.2020.V1.1, evm.TU.AsparagusV1_04.1369.V1.1, evm.TU.AsparagusV1_06.620.V1.1, evm.TU.AsparagusV1_08.822.V1.1, evm.TU.AsparagusV1_10.531.V1.1, evm.TU.AsparagusV1_01.2775.V1.1, evm.TU.AsparagusV1_10.511.V1.1

MapMan bin: Vesicle trafficking > ER export trafficking > Coat protein II (COPII) coatomer machinery > coat protein complex
Identifier: 22.1.1.1
Parent bin: Vesicle trafficking > ER export trafficking > Coat protein II (COPII) coatomer machinery
Child terms with annotated genes: Vesicle trafficking > ER export trafficking > Coat protein II (COPII) coatomer machinery > coat protein complex > scaffolding component Sec13 (3); Vesicle trafficking > ER export trafficking > Coat protein II (COPII) coatomer machinery > coat protein complex > scaffolding component Sec31 (2); Vesicle trafficking > ER export trafficking > Coat protein II (COPII) coatomer machinery > coat protein complex > Sec23/24 cargo adaptor subcomplex (7)
